A KEGG organism pathway
Organism: Thioclava electrotropha (Prokaryotes > Bacteria > Alphaproteobacteria > Thioclava)
Genes are placed on KEGG's reference pathway by orthology. The organism may not use every step.

Reactions
* Phenol => Catechol. Phenol + Oxygen + NADPH + H+ <=> Catechol + NADP+ + H2O (R00815, EC 1.14.13.7). Catalysed by phenol 2-monooxygenase (NADPH): AKL02_004815.
* Benzonitrile => Benzoate. Benzonitrile + 2 H2O <=> Benzoate + Ammonia (R05591, EC 3.5.5.1). Catalysed by nitrilase: AKL02_017480.
* Benzamide => Benzoate. Benzamide + H2O <=> Benzoate + Ammonia (R05590, EC 3.5.1.4). Catalysed by amidase: AKL02_001640.
* 3-Hydroxy-5-oxohexanoate => 3-Hydroxy-5-oxohexanoyl-CoA. 3-Hydroxy-5-oxohexanoate + Acetyl-CoA <=> 3-Hydroxy-5-oxohexanoyl-CoA + Acetate (R07832, EC 2.8.3.8). Catalysed by acetate CoA/acetoacetate CoA-transferase alpha subunit: AKL02_016755.

Name of this pathway: Aminobenzoate degradation - Thioclava electrotropha
KEGG pathway tec00627
Class: Metabolism > Xenobiotics biodegradation and metabolism
